Organism: Enhydra lutris kenyoni. Proteins placed by automatic annotation (unreviewed entries).

Sub-pathway: FMN from riboflavin (ATP route)
Step 1 of 1: riboflavin kinase (EC 2.7.1.26). Genes: LOC111153558 (A0A2Y9KG54)
  riboflavin + ATP = FMN + ADP + H(+) [RHEA:14357]

Pathway: FMN biosynthesis (cofactor biosynthesis) in Enhydra lutris kenyoni.
